Hyaluronan biosynthesis in Cebus imitator

Class: Glycan biosynthesis. Proteins placed by automatic annotation (unreviewed entries).

Member: hyaluronan synthase (EC 2.4.1.212). Genes: HAS2 (A0A2K5SJE8)
  N-acetyl-beta-D-glucosaminyl-(1->4)-[hyaluronan](n) + UDP-alpha-D-glucuronate = [hyaluronan](n+1) + UDP + H(+) [RHEA:12528]
  [hyaluronan](n) + UDP-N-acetyl-alpha-D-glucosamine = N-acetyl-beta-D-glucosaminyl-(1->4)-[hyaluronan](n) + UDP + H(+) [RHEA:20465]
